Organism: Oryza sativa ssp. indica
Source: MapMan bin assignment (PLAZA 5.0)

Genes assigned to this bin (2):
- OsR498G0101763800.01
- OsR498G0511322100.01

MapMan bin: Protein biosynthesis > ribosome biogenesis > large ribosomal subunit (LSU) > LSU proteome > component RPL37a
Identifier: 17.1.2.1.40
Parent bin: Protein biosynthesis > ribosome biogenesis > large ribosomal subunit (LSU) > LSU proteome
